# Xylene degradation - Salinimicrobium tongyeongense
KEGG pathway sahn00622
Organism: Salinimicrobium tongyeongense (Prokaryotes > Bacteria > Bacteroidota > Salinimicrobium)
The steps and any description are KEGG's general ones. This genome's genes are matched to them by orthology.
Only part of this genome's gene assignments is listed here.
Class: Metabolism > Xenobiotics biodegradation and metabolism

## Reactions
  4-Methylcatechol => 2-Hydroxy-5-methyl-cis,cis-muconic semialdehyde. 4-Methylcatechol + Oxygen <=> 2-Hydroxy-5-methyl-cis,cis-muconic semialdehyde (R05295, EC 1.13.11.2). Catalysed by catechol 2,3-dioxygenase: JRG66_13145.
  2,3-Dihydroxytoluene => 2-Hydroxy-6-keto-2,4-heptadienoate. 2,3-Dihydroxytoluene + Oxygen <=> 2-Hydroxy-6-keto-2,4-heptadienoate (R04089, EC 1.13.11.2). Catalysed by catechol 2,3-dioxygenase: JRG66_13145.
